L-histidine degradation into L-glutamate in Paragemmobacter straminiformis

Class: Amino-acid degradation. Proteins placed by automatic annotation (unreviewed entries).

Sub-pathway: N-formimidoyl-L-glutamate from L-histidine
Step 1 of 3: histidine ammonia-lyase (EC 4.3.1.3). Genes: hutH (H7F16_06955, A0A842I5X5)
  L-histidine = trans-urocanate + NH4(+) [RHEA:21232]
Step 2 of 3: urocanate hydratase (EC 4.2.1.49). Genes: hutU (H7F16_06950, A0A842I6G8)
  4-imidazolone-5-propanoate = trans-urocanate + H2O [RHEA:13101]
Step 3 of 3: imidazolonepropionase (EC 3.5.2.7). Genes: hutI (H7F16_06960, A0A842I6M7)
  4-imidazolone-5-propanoate + H2O = N-formimidoyl-L-glutamate [RHEA:23660]
